Organism: Homo sapiens

Predicted complexes listed under this subunit:
- PYCR3, [this subunit] [hu.MAP3]
- BIRC5, LAMTOR4, CDCA8, CCDC102A, [this subunit], INCENP, AURKC [hu.MAP2]
- FOXC1, CDCA8, ZFP1, POGZ, [this subunit], INCENP [Compleat, NetworkBlast]
- FOXC1, ZFP1, POGZ, [this subunit], DDX27, INCENP [Compleat, NetworkBlast]
- FOXC1, ZFP1, POGZ, [this subunit], INCENP, MRPS28 [Compleat, NetworkBlast]
- FOXC1, CDCA8, POGZ, [this subunit], INCENP, MRPS28 [Compleat, NetworkBlast]
- NDC80, BUB1, TTK, CENPC, PMF1, [this subunit], NUF2, MIS12, NINL, MAD1L1 [Compleat, NetworkBlast]
- NDC80, AURKA, CENPC, PMF1, TLK2, NIN, [this subunit], NUF2, MIS12, CALCOCO1, TLK1 [Compleat, NetworkBlast]

Subunit: AURKB